L-histidine biosynthesis in Gottschalkia purinilytica

Class: Amino-acid biosynthesis. Proteins placed by automatic annotation (unreviewed entries).

Sub-pathway: L-histidine from 5-phospho-alpha-D-ribose 1-diphosphate
Step 1 of 9: ATP phosphoribosyltransferase (EC 2.4.2.17). Genes: hisG (CLPU_1c03370, A0A0L0WFA9)
  1-(5-phospho-beta-D-ribosyl)-ATP + diphosphate = 5-phospho-alpha-D-ribose 1-diphosphate + ATP [RHEA:18473]
Step 3 of 9: phosphoribosyl-AMP cyclohydrolase (EC 3.5.4.19); phosphoribosyl-ATP diphosphatase (EC 3.6.1.31). Genes: hisIE (CLPU_1c03300, A0A0L0WFG6)
  1-(5-phospho-beta-D-ribosyl)-5'-AMP + H2O = 1-(5-phospho-beta-D-ribosyl)-5-[(5-phospho-beta-D-ribosylamino)methylideneamino]imidazole-4-carboxamide [RHEA:20049]
  1-(5-phospho-beta-D-ribosyl)-ATP + H2O = 1-(5-phospho-beta-D-ribosyl)-5'-AMP + diphosphate + H(+) [RHEA:22828]
Step 4 of 9: 1-(5-phosphoribosyl)-5-[(5-phosphoribosylamino)methylideneamino]imidazole-4-carboxamide isomerase (EC 5.3.1.16). Genes: hisA (CLPU_1c03320, A0A0L0WFA4)
  1-(5-phospho-beta-D-ribosyl)-5-[(5-phospho-beta-D-ribosylamino)methylideneamino]imidazole-4-carboxamide = 5-[(5-phospho-1-deoxy-D-ribulos-1-ylimino)methylamino]-1-(5-phospho-beta-D-ribosyl)imidazole-4-carboxamide [RHEA:15469]
Step 5 of 9: imidazole glycerol-phosphate synthase (EC 4.3.2.10). Genes: hisF (CLPU_1c03310, A0A0L0WFF8)
  5-[(5-phospho-1-deoxy-D-ribulos-1-ylimino)methylamino]-1-(5-phospho-beta-D-ribosyl)imidazole-4-carboxamide + L-glutamine = D-erythro-1-(imidazol-4-yl)glycerol 3-phosphate + 5-amino-1-(5-phospho-beta-D-ribosyl)imidazole-4-carboxamide + L-glutamate + H(+) [RHEA:24793]
Step 5 of 9: imidazole glycerol-phosphate synthase (EC 4.3.2.10); glutaminase (EC 3.5.1.2). Genes: hisH (CLPU_1c03330, A0A0L0WFB1)
  5-[(5-phospho-1-deoxy-D-ribulos-1-ylimino)methylamino]-1-(5-phospho-beta-D-ribosyl)imidazole-4-carboxamide + L-glutamine = D-erythro-1-(imidazol-4-yl)glycerol 3-phosphate + 5-amino-1-(5-phospho-beta-D-ribosyl)imidazole-4-carboxamide + L-glutamate + H(+) [RHEA:24793]
  L-glutamine + H2O = L-glutamate + NH4(+) [RHEA:15889]
Step 6 of 9: imidazoleglycerol-phosphate dehydratase (EC 4.2.1.19). Genes: hisB (CLPU_1c03340, A0A0L0WFC5)
  D-erythro-1-(imidazol-4-yl)glycerol 3-phosphate = 3-(imidazol-4-yl)-2-oxopropyl phosphate + H2O [RHEA:11040]
Step 7 of 9: histidinol-phosphate transaminase (EC 2.6.1.9). Genes: hisC (CLPU_13c00530, A0A0L0W8D4), hisC (CLPU_10c00330, A0A0L0W8X4), hisC (CLPU_1c03350, A0A0L0WFH1)
  L-histidinol phosphate + 2-oxoglutarate = 3-(imidazol-4-yl)-2-oxopropyl phosphate + L-glutamate [RHEA:23744]
Step 8 of 9: histidinol-phosphatase (EC 3.1.3.15). Genes: hisK (CLPU_3c02730, A0A0L0WDE3)
  L-histidinol phosphate + H2O = L-histidinol + phosphate [RHEA:14465]
Step 9 of 9: histidinol dehydrogenase (EC 1.1.1.23). Genes: hisD (CLPU_1c03360, A0A0L0WFG4)
  L-histidinol + 2 NAD(+) + H2O = L-histidine + 2 NADH + 3 H(+) [RHEA:20641]

Not placed at a step:
Other members. Genes: hisZ (CLPU_1c03380, A0A0L0WFB7)
